Organism: Aspergillus uvarum CBS 121591. Proteins placed by automatic annotation (unreviewed entries).

Member: ribonucleoside-diphosphate reductase (EC 1.17.4.1). Genes: BO82DRAFT_400531 (A0A319DX06)
  a 2'-deoxyribonucleoside 5'-diphosphate + [thioredoxin]-disulfide + H2O = a ribonucleoside 5'-diphosphate + [thioredoxin]-dithiol [RHEA:23252]

Pathway: DNA replication (genetic information processing) in Aspergillus uvarum CBS 121591.
